Organism: Hyunsoonleella jejuensis. Proteins placed by automatic annotation (unreviewed entries).

Member: glucose-6-phosphate isomerase (EC 5.3.1.9). Genes: pgi (SAMN05421824_0645, A0A1H9BNI1)
  alpha-D-glucose 6-phosphate = beta-D-fructose 6-phosphate [RHEA:11816]
Member: triose-phosphate isomerase (EC 5.3.1.1). Genes: tpiA (SAMN05421824_2571, A0A1H9JL42)
  D-glyceraldehyde 3-phosphate = dihydroxyacetone phosphate [RHEA:18585]
Member: phosphoenolpyruvate carboxykinase (ATP) (EC 4.1.1.49). Genes: pckA (SAMN05421824_0785, A0A1H9C252), pckA (SAMN05421824_1801, A0A1H9GH57)
  oxaloacetate + ATP = phosphoenolpyruvate + ADP + CO2 [RHEA:18617]

Pathway: gluconeogenesis (carbohydrate biosynthesis) in Hyunsoonleella jejuensis.
